Pathway: Benzoate degradation - Helicobacter ailurogastricus
KEGG pathway hail00362
Organism: Helicobacter ailurogastricus (Prokaryotes > Bacteria > Campylobacterota > Helicobacter)
The steps and any description are KEGG's general ones. This genome's genes are matched to them by orthology.
Class: Metabolism > Xenobiotics biodegradation and metabolism

Reactions:
* 2-Hydroxymuconate <=> gamma-Oxalocrotonate (R03966, EC 5.3.2.6). Catalysed by 4-oxalocrotonate tautomerase: ASB7_10030.
* 2-Carboxy-2,5-dihydro-5-oxofuran-2-acetate <=> 2-Oxo-2,3-dihydrofuran-5-acetate. 2-Carboxy-2,5-dihydro-5-oxofuran-2-acetate <=> 2-Oxo-2,3-dihydrofuran-5-acetate + CO2 (R03470, EC 4.1.1.44). Catalysed by 4-carboxymuconolactone decarboxylase: ASB7_02260.
* Acetoacetyl-CoA => Acetyl-CoA. 2 Acetyl-CoA <=> CoA + Acetoacetyl-CoA (R00238, EC 2.3.1.9). Catalysed by acetyl-CoA C-acetyltransferase: atoB (ASB7_07460).
